Purine biosynthesis in Sodalis glossinidius morsitans

Genome GCF_000010085.1 (Gammaproteobacteria); 16 of 20 orthologous groups present.

- PurF, Glutamine phosphoribosylpyrophosphate amidotransferase (COG0034; EC 2.4.2.14): SGP1_RS14655 (WP_011411441.1, 505 aa)
- PurD, Phosphoribosylamine-glycine ligase (COG0151; EC 6.3.4.13): SGP1_RS01190 (WP_011410006.1, 427 aa)
- PurT, Formate-dependent phosphoribosylglycinamide formyltransferase (COG0027; EC 2.1.2.-): SGP1_RS11310 (WP_011411101.1, 392 aa)
- PurU, Formyltetrahydrofolate hydrolase (COG0788; EC 3.5.1.10): SGP1_RS12005 (WP_011411192.1, 282 aa)
- PurL1, Phosphoribosylformylglycinamidine (FGAM) synthase, synthetase domain (COG0046; EC 6.3.5.3): SGP1_RS16150 (WP_011411602.1, 1295 aa)
- PurL2, Phosphoribosylformylglycinamidine (FGAM) synthase, glutamine amidotransferase domain (COG0047; EC 6.3.5.3): SGP1_RS16150 (WP_011411602.1, 1295 aa)
- PurM, Phosphoribosylaminoimidazole (AIR) synthetase (COG0150; EC 6.3.3.1): SGP1_RS15695 (WP_011411556.1, 345 aa)
- PurK, Phosphoribosylaminoimidazole carboxylase (NCAIR synthetase) (COG0026; EC 6.3.4.18): SGP1_RS05960 (WP_011410564.1, 356 aa)
- PurE, Phosphoribosylcarboxyaminoimidazole (NCAIR) mutase (COG0041; EC 5.4.99.18): SGP1_RS05965 (WP_011410565.1, 169 aa)
- PurC, Phosphoribosylaminoimidazole-succinocarboxamide (SAICAR) synthase (COG0152; EC 6.3.2.6): SGP1_RS15640 (WP_011411548.1, 237 aa)
- PurB, Adenylosuccinate lyase (COG0015; EC 4.3.2.2): SGP1_RS09285 (WP_011410943.1, 456 aa)
- PurH, Phosphoribosylaminoimidazolecarboxamide formyltransferase (AICAR transformylase) (COG0138; EC 2.1.2.3): SGP1_RS01195 (WP_011410007.1, 529 aa)
- PurA, Adenylosuccinate synthase (COG0104; EC 6.3.4.4): SGP1_RS03300 (WP_011410205.1, 432 aa)
- GuaB, IMP dehydrogenase/GMP reductase (COG0516; EC 1.1.1.205): SGP1_RS15930 (WP_011411573.1, 487 aa)
- GuaA1, GMP synthase, glutamine amidotransferase domain (COG0518; EC 6.3.5.2): SGP1_RS15925 (WP_011411572.1, 525 aa)
- GuaA2, GMP synthase, PP-ATPase domain/subunit (COG0519; EC 6.3.5.2): SGP1_RS15925 (WP_011411572.1, 525 aa)
Not found in this genome: PurN (COG0299), PurS (COG1828), PurP (COG1759), PurO (COG3363)
